Protein biosynthesis > organelle machinery > translation initiation > initiation factor (IF-2)
Brassica oleracea, MapMan bin assignment (PLAZA 5.0)

Identifier: 17.7.3.3
Parent bin: Protein biosynthesis > organelle machinery > translation initiation

Genes assigned to this bin (4):
BolC8t49403H, BolC2t10219H, BolC3t15852H, BolC5t30271H
